EMBL GEMs actinobacterium LLX17: Nitrogen metabolism
Organism: actinobacterium LLX17
4 reactions and 4 genes.
The model file names no subsystems; reactions are grouped by the subsystem or pathway that their identifiers have in BiGG, VMH, KEGG or MetaCyc, so a group may be only a fragment of its pathway.

reaction | equation | compartment | EC | gene rule | PMID
ALLTN: Allantoinase | Allantoin + H2O -> Allantoate + H+ | cytosol | 3.5.2.5 | WP_023647302.1 | -
NHFRBO: NADH:flavorubredoxin oxidoreductase | H+ + Nicotinamide adenine dinucleotide - reduced + 2 Nitric oxide -> H2O + Nitrous oxide + Nicotinamide adenine dinucleotide | cytosol | 1.7.1.14 | WP_023645272.1 and WP_023647394.1 | -
NODOy: Nitric oxide dioxygenase | Nicotinamide adenine dinucleotide phosphate - reduced + 2 Nitric oxide + 2 O2 -> H+ + Nicotinamide adenine dinucleotide phosphate + 2 Nitrate | cytosol | 1.14.12.17 | WP_023645653.1 | -
UGLYCH: Ureidoglycolate hydrolase | 2 H+ + H2O + (-)-Ureidoglycolate -> CO2 + Glyoxylate + 2 Ammonium | cytosol | 3.5.3.19 | - | -

Genes: WP_023647302.1, WP_023645272.1, WP_023647394.1, WP_023645653.1